# beta-Alanine metabolism - Aurantimicrobium minutum
KEGG pathway amin00410
Organism: Aurantimicrobium minutum (Prokaryotes > Bacteria > Actinomycetota > Aurantimicrobium)
Derived from the reference map by orthology, which does not show that the pathway is active here.
Only part of this genome's gene assignments is listed here.
Class: Metabolism > Metabolism of other amino acids

Reactions:
- Propanoyl-CoA <=> Propenoyl-CoA. Propanoyl-CoA + Oxygen <=> Propenoyl-CoA + Hydrogen peroxide (R12356, EC 1.3.3.6). Catalysed by acyl-CoA oxidase: AUMI_112990.
- 3-Oxopropanoate => Acetyl-CoA. 3-Oxopropanoate + CoA + NAD+ <=> Acetyl-CoA + CO2 + NADH + H+ (R00705, EC 1.2.1.18, 1.2.1.27). Catalysed by malonate-semialdehyde dehydrogenase (acetylating) / methylmalonate-semialdehyde dehydrogenase: AUMI_19220.
- 3-Oxopropanoate => Acetyl-CoA. 3-Oxopropanoate + CoA + NADP+ <=> Acetyl-CoA + CO2 + NADPH + H+ (R00706, EC 1.2.1.18). Catalysed by malonate-semialdehyde dehydrogenase (acetylating) / methylmalonate-semialdehyde dehydrogenase: AUMI_19220.
- beta-Alanine <=> 3-Oxopropanoate. beta-Alanine + 2-Oxoglutarate <=> 3-Oxopropanoate + L-Glutamate (R00908, EC 2.6.1.19, 2.6.1.55). Catalysed by 4-aminobutyrate aminotransferase / (S)-3-amino-2-methylpropionate transaminase / 5-aminovalerate transaminase: AUMI_18480; taurine---2-oxoglutarate transaminase: AUMI_115310.
- beta-Alanine => Pantothenate. ATP + (R)-Pantoate + beta-Alanine <=> AMP + Diphosphate + Pantothenate (R02473, EC 6.3.2.1). Catalysed by pantoate--beta-alanine ligase: AUMI_112620.
- 3-Aminopropanal => beta-Alanine. 3-Aminopropanal + NAD+ + H2O <=> beta-Alanine + NADH + H+ (R00904, EC 1.2.1.3). Catalysed by aldehyde dehydrogenase (NAD+): AUMI_18300, AUMI_19480.
- 4-Aminobutyraldehyde => 4-Aminobutanoate. 4-Aminobutyraldehyde + NAD+ + H2O <=> 4-Aminobutanoate + NADH + H+ (R02549, EC 1.2.1.3). Catalysed by aldehyde dehydrogenase (NAD+): AUMI_18300, AUMI_19480.
